Organism: Ruficoccus amylovorans. Proteins placed by automatic annotation (unreviewed entries).

Member: molybdopterin molybdotransferase (EC 2.10.1.1). Genes: H5P28_14520 (A0A842HHK5)
  adenylyl-molybdopterin + molybdate = Mo-molybdopterin + AMP + H(+) [RHEA:35047]
Member: GTP 3',8-cyclase (EC 4.1.99.22). Genes: moaA (H5P28_14545, A0A842HG32)
  GTP + AH2 + S-adenosyl-L-methionine = (8S)-3',8-cyclo-7,8-dihydroguanosine 5'-triphosphate + 5'-deoxyadenosine + L-methionine + A + H(+) [RHEA:49576]
Other members. Genes: moaC (H5P28_14525, A0A842HGP3)

Pathway: molybdopterin biosynthesis (cofactor biosynthesis) in Ruficoccus amylovorans.
